bisabolene biosynthesis (engineered) in Hypericibacter adhaerens
Subsystem of Hypericibacter-adhaerens (paromita98/RECONSTRUCTION-OF-GENOME-SCALE-METABOLIC-MODEL), a genome-scale metabolic model of Hypericibacter adhaerens. It holds 4 reactions.

1. Isopentenyl-diphosphate delta3-delta2-isomerase (rxn00830_c0), EC 5.3.3.2
   Isopentenyldiphosphate <-> DMAPP  (cytosol)

2. Dimethylallyl-diphosphate:isopentenyl-diphosphate (rxn01213_c0), EC 2.5.1.1
   Isopentenyldiphosphate + DMAPP <-> PPi + H+ + Geranyldiphosphate  (cytosol)

3. Geranyl-diphosphate:isopentenyl-diphosphate geranyltrans-transferase (rxn01466_c0), EC 2.5.1.10
   Isopentenyldiphosphate + Geranyldiphosphate -> PPi + H+ + Farnesyldiphosphate  (cytosol)

4. Isopentenyl phosphate isomerase (rxn13773_c0), EC 5.3.3.2
   Isopentenyl phosphate <-> DMAP  (cytosol)